FMN biosynthesis in Defluviitalea raffinosedens

Class: Cofactor biosynthesis. Proteins placed by automatic annotation (unreviewed entries).

Sub-pathway: FMN from riboflavin (ATP route)
Step 1 of 1: riboflavin kinase (EC 2.7.1.26); FAD synthase (EC 2.7.7.2). Genes: GND95_01230 (A0A7C8LL59)
  riboflavin + ATP = FMN + ADP + H(+) [RHEA:14357]
  FMN + ATP + H(+) = FAD + diphosphate [RHEA:17237]
